Thiamine metabolism - Imperialibacter sp. tig00000051
KEGG pathway imp00730
Organism: Imperialibacter sp. tig00000051 (Prokaryotes > Bacteria > Bacteroidota > Imperialibacter)
Projected from a reference pathway through KEGG orthologs, so not all of it need apply to this organism.
Only part of this genome's gene assignments is listed here.
Class: Metabolism > Metabolism of cofactors and vitamins

Reactions
Thiamin monophosphate => Thiamin diphosphate. ATP + Thiamin monophosphate <=> ADP + Thiamin diphosphate (R00617, EC 2.7.4.16). Catalysed by thiamine-monophosphate kinase: thiL (ACMVP2_15275).
Thiamin monophosphate => Thiamine. Thiamin monophosphate + H2O <=> Thiamine + Orthophosphate (R02135, EC 3.1.3.100). Catalysed by ribosome biogenesis GTPase / thiamine phosphate phosphatase: rsgA (ACMVP2_09460), rsgA (ACMVP2_20790).
Thiamin diphosphate => Thiamin monophosphate. Thiamin diphosphate + H2O <=> Thiamin monophosphate + Orthophosphate (R00615, EC 3.6.1.-). Catalysed by ribosome biogenesis GTPase / thiamine phosphate phosphatase: rsgA.
D-Glyceraldehyde 3-phosphate + Pyruvate => 1-Deoxy-D-xylulose 5-phosphate. Pyruvate + D-Glyceraldehyde 3-phosphate <=> 1-Deoxy-D-xylulose 5-phosphate + CO2 (R05636, EC 2.2.1.7). Catalysed by 1-deoxy-D-xylulose-5-phosphate synthase: dxs (ACMVP2_08775).
[Enzyme]-cysteine + L-Cysteine => [Enzyme]-S-sulfanylcysteine. [Enzyme]-cysteine + L-Cysteine <=> [Enzyme]-S-sulfanylcysteine + L-Alanine (R07460, EC 2.8.1.7). Catalysed by cysteine desulfurase: ACMVP2_10120.
